EMBL GEMs Arenimonas donghaensis DSM 18148 HO3 R19: Lipopolysaccharide Biosynthesis / Recycling
Organism: Arenimonas donghaensis DSM 18148 HO3 R19
21 reactions and 17 genes.
The model file names no subsystems; reactions are grouped by the subsystem or pathway that their identifiers have in BiGG, VMH, KEGG or MetaCyc, so a group may be only a fragment of its pathway.

- D-Arabinose 5-phosphate + H2O + Phosphoenolpyruvate -> 3-Deoxy-D-manno-octulosonate 8-phosphate + Phosphate in the cytosol. 3-deoxy -D-manno-octulosonic -acid 8-phosphate synthase (EC 2.5.1.55), encoded by WP_034223236.1.
- H2O + 3-Deoxy-D-manno-octulosonate 8-phosphate -> 3-Deoxy-D-manno-2-octulosonate + Phosphate in the cytosol. 3-deoxy-manno-octulosonate-8-phosphatase (EC 3.1.3.45), encoded by WP_034222109.1.
- CTP + 3-Deoxy-D-manno-2-octulosonate -> CMP-3-deoxy-D-manno-octulosonate + Diphosphate in the cytosol. 3-deoxy-manno-octulosonate cytidylyltransferase (EC 2.7.7.38), encoded by WP_034220147.1.
- CMP-3-deoxy-D-manno-octulosonate + 2,3,2'3'-Tetrakis(beta-hydroxymyristoyl)-D-glucosaminyl-1,6-beta-D-glucosamine 1,4'-bisphosphate -> CMP + H+ + KDO-lipid IV(A) in the cytosol. 3-deoxy-D-manno-octulosonic acid transferase (EC 2.4.99.12), encoded by WP_051924340.1.
- CMP-3-deoxy-D-manno-octulosonate + KDO-lipid IV(A) -> CMP + H+ + KDO(2)-lipid IV(A) in the cytosol. 3-deoxy-D-manno-octulosonic acid transferase (EC 2.4.99.13), encoded by WP_051924340.1.
- Dodecanoyl-ACP (n-C12:0ACP) + KDO(2)-lipid IV(A) -> Acyl carrier protein + KDO(2)-lipid IV(A) with laurate in the cytosol. Endotoxin Synthesis (lauroyl transferase) (EC 2.3.1.241), encoded by WP_034221254.1.
- (R)-3-Hydroxytetradecanoyl-[acyl-carrier protein] + UDP-N-acetyl-D-glucosamine <-> Acyl carrier protein + UDP-3-O-(3-hydroxytetradecanoyl)-N-acetylglucosamine in the cytosol. UDP-N-acetylglucosamine acyltransferase (EC 2.3.1.129), encoded by WP_034225720.1 or (WP_034221058.1 and WP_034225720.1).
- H2O + UDP-3-O-(3-hydroxytetradecanoyl)-N-acetylglucosamine -> Acetate + UDP-3-O-(3-hydroxytetradecanoyl)-D-glucosamine in the cytosol. UDP-3-O-acetylglucosamine deacetylase (EC 3.5.1.108), encoded by WP_034225110.1.
- (R)-3-Hydroxytetradecanoyl-[acyl-carrier protein] + UDP-3-O-(3-hydroxytetradecanoyl)-D-glucosamine -> Acyl carrier protein + H+ + UDP-2,3-bis(3-hydroxytetradecanoyl)glucosamine in the cytosol. UDP-3-O-(3-hydroxymyristoyl)glucosamine acyltransferase (EC 2.3.1.191), encoded by WP_034225726.1.
- 2,3-Bis(3-hydroxytetradecanoyl)-beta-D-glucosaminyl 1-phosphate + UDP-2,3-bis(3-hydroxytetradecanoyl)glucosamine -> H+ + Lipid A Disaccharide + UDP in the cytosol. Lipid A disaccaride synthase (EC 2.4.1.182), encoded by WP_084696047.1.
- ATP + Lipid A Disaccharide -> ADP + H+ + 2,3,2'3'-Tetrakis(beta-hydroxymyristoyl)-D-glucosaminyl-1,6-beta-D-glucosamine 1,4'-bisphosphate in the cytosol. Tetraacyldisaccharide 4'kinase (EC 2.7.1.130), encoded by WP_034220640.1.
- H2O + UDP-2,3-bis(3-hydroxytetradecanoyl)glucosamine -> 2 H+ + 2,3-Bis(3-hydroxytetradecanoyl)-beta-D-glucosaminyl 1-phosphate + UMP in the cytosol. UDP-sugar hydrolase (EC 3.6.1.54), encoded by WP_034223060.1 or WP_034225299.1.
- KDO(2)-lipid IV(A) with laurate + Myristoyl-ACP (n-C14:0ACP) -> Acyl carrier protein + KDO(2)-lipid (A) in the cytosol. Endotoxin Synthesis (myristoyl transferase) (EC 2.3.1.243), no gene assigned.
- ATP [cytosol] + H2O [cytosol] + KDO(2)-lipid (A) [cytosol] -> ADP [cytosol] + H+ [cytosol] + Phosphate [cytosol] + KDO(2)-lipid (A) [periplasm]. Lipid A transport via ABC system (periplasm), encoded by WP_034219769.1 or WP_034220144.1.
- KDO(2)-lipid (A) + Phosphatidylethanolamine (dihexadec-9enoyl, n-C16:1) -> 1,2-Diacyl-sn-glycerol (dihexadec-9-enoyl, n-C16:1) + Phosphoethanolamine KDO(2)-lipid (A) in the periplasm. Phosphoethanolamine transferase (c-C16:1), encoded by WP_034220305.1.
- Phosphoethanolamine KDO(2)-lipid (A) [periplasm] -> Phosphoethanolamine KDO(2)-lipid (A) [extracellular space]. Phosphoethanolamine lipid A transport via vector (periplasm to extracellular), no gene assigned.
- KDO(2)-lipid (A) + Phosphatidylethanolamine (dioctadec-11-enoyl, n-C18:1) -> 1,2-Diacyl-sn-glycerol (dioctadec-11-enoyl, n-C18:1) + Phosphoethanolamine KDO(2)-lipid (A) in the periplasm. Phosphoethanolamine transferase (c-C16:1), encoded by WP_034220305.1.
- Cis-hexadec-9-enoyl-[acyl-carrier protein] (n-C16:1) + KDO(2)-lipid IV(A) -> Acyl carrier protein + KDO(2)-lipid IV(A) with palmitoleoyl in the cytosol. Endotoxin Synthesis (palmitoleoyl ACP), encoded by WP_034221254.1 or WP_051924339.1.
- KDO(2)-lipid IV(A) with palmitoleoyl + Myristoyl-ACP (n-C14:0ACP) -> Acyl carrier protein + Cold adapted KDO(2)-lipid (A) in the cytosol. Endotoxin Synthesis (myristoyl transferase), no gene assigned.
- ATP [cytosol] + H2O [cytosol] + Cold adapted KDO(2)-lipid (A) [cytosol] -> ADP [cytosol] + H+ [cytosol] + Phosphate [cytosol] + Cold adapted KDO(2)-lipid (A) [periplasm]. Lipid (cold) A transport via ABC system (periplasm), encoded by WP_034220144.1.
- Cold adapted KDO(2)-lipid (A) [periplasm] -> Cold adapted KDO(2)-lipid (A) [extracellular space]. Cold lipid A transport via vector (periplasm to extracellular), no gene assigned.

Genes: WP_034221254.1, WP_051924339.1, WP_034220147.1, WP_034222109.1, WP_034223236.1, WP_034219769.1, WP_034220144.1, WP_084696047.1, WP_051924340.1, WP_034220305.1, WP_034220640.1, WP_034225726.1, WP_034225720.1, WP_034221058.1, WP_034225110.1, WP_034223060.1, WP_034225299.1